AGORA2 Anaerostipes caccae ERR171259: Vitamin B2 metabolism
Organism: Anaerostipes caccae ERR171259
10 reactions and 10 genes.

1. 3,4-Dihydroxy-2-butanone-4-phosphate synthase, EC 4.1.99.12
   D-ribulose 5-phosphate(2-) => 3,4-dihydroxy-2-butanone 4-phosphate + Formate + H+  (cytosol)
   Genes: ERR171259.contigs.RAST.CDS.2435 and ERR171259.contigs.RAST.CDS.2435

2. riboflavin synthase, EC 2.5.1.9
   4-(1-D-Ribitylamino)-5-aminouracil + 3,4-dihydroxy-2-butanone 4-phosphate => 6,7-Dimethyl-8-(1-D-ribityl)lumazine + 2 H2O + phosphate  (cytosol)
   Genes: ERR171259.contigs.RAST.CDS.2436

3. riboflavin synthase, EC 2.5.1.9
   2 6,7-Dimethyl-8-(1-D-ribityl)lumazine => 4-(1-D-Ribitylamino)-5-aminouracil + Riboflavin  (cytosol)
   Genes: ERR171259.contigs.RAST.CDS.2434

4. Riboflavin Kinase, EC 2.7.1.26
   ATP + Riboflavin => ADP + FMN + H+  (cytosol)
   Genes: ERR171259.contigs.RAST.CDS.2023 and ERR171259.contigs.RAST.CDS.2023

5. FMN Adenylyltransferase, EC 2.7.7.2
   ATP + FMN + H+ => FAD + Diphosphate  (cytosol)
   Genes: ERR171259.contigs.RAST.CDS.2023 and ERR171259.contigs.RAST.CDS.2023

6. GTP cyclohydrolase II, EC 3.5.4.25
   GTP + 3 H2O => 2,5-Diamino-6-hydroxy-4-(5-phosphoribosylamino)-pyrimidine + Formate + 2 H+ + Diphosphate  (cytosol)
   Genes: ERR171259.contigs.RAST.CDS.2435

7. diaminohydroxyphosphoribosylaminopyrimidine deaminase, EC 3.5.4.26
   2,5-Diamino-6-hydroxy-4-(5-phosphoribosylamino)-pyrimidine + H2O + H+ => 5-Amino-6-(5-phosphoribosylamino)uracil + Ammonium  (cytosol)
   Genes: ERR171259.contigs.RAST.CDS.2433 and ERR171259.contigs.RAST.CDS.2433

8. 5-amino-6-(5-phosphoribosylamino)uracil reductase, EC 1.1.1.193
   5-Amino-6-(5-phosphoribosylamino)uracil + H+ + NADPH => 5-Amino-6-(5-phosphoribitylamino)uracil + NADP+  (cytosol)
   Genes: ERR171259.contigs.RAST.CDS.2433

9. GTP diphosphokinase, EC 2.7.6.5
   ATP + GTP => AMP + Guanosine 3-diphosphate 5-triphosphate + H+  (cytosol)
   Genes: ERR171259.contigs.RAST.CDS.2185 or ERR171259.contigs.RAST.CDS.2725 or (ERR171259.contigs.RAST.CDS.630 or ERR171259.contigs.RAST.CDS.1631)

10. 5-Nucleotidase (dTMP), EC 3.1.3.35, 3.1.3.5, 3.1.3.89
   H2O + NMN => phosphate + N-Ribosylnicotinamide  (cytosol)
   Genes: ERR171259.contigs.RAST.CDS.2318